MapMan bin: Coenzyme metabolism > chlorophyll metabolism > chlorophyll biosynthesis > chlorophyllide a oxygenase (CAO)
Species: Aegilops tauschii
Database: MapMan bin assignment (PLAZA 5.0)
Identifier: 7.13.1.6
Parent bin: Coenzyme metabolism > chlorophyll metabolism > chlorophyll biosynthesis

Genes assigned to this bin (1):
- AET3Gv21187100
